UDP-alpha-D-xylose biosynthesis in Aeromicrobium phoceense

Class: Nucleotide-sugar biosynthesis. Proteins placed by automatic annotation (unreviewed entries).

Other members. Genes: H1W00_09770 (A0A838XB95)
